AMP biosynthesis via de novo pathway in Polaribacter haliotis

Class: Purine metabolism. Proteins placed by automatic annotation (unreviewed entries).

Sub-pathway: AMP from IMP
Step 1 of 2: adenylosuccinate synthase (EC 6.3.4.4). Genes: purA (H9I45_02305, A0A7L8AH46)
  IMP + L-aspartate + GTP = N(6)-(1,2-dicarboxyethyl)-AMP + GDP + phosphate + 2 H(+) [RHEA:15753]
Step 2 of 2: adenylosuccinate lyase (EC 4.3.2.2). Genes: purB (H9I45_01645, A0A7L8AGV9)
  N(6)-(1,2-dicarboxyethyl)-AMP = fumarate + AMP [RHEA:16853]
  (2S)-2-[5-amino-1-(5-phospho-beta-D-ribosyl)imidazole-4-carboxamido]succinate = 5-amino-1-(5-phospho-beta-D-ribosyl)imidazole-4-carboxamide + fumarate [RHEA:23920]
